Organism: Streptomyces dioscori. Proteins placed by automatic annotation (unreviewed entries).

Sub-pathway: (4-hydroxyphenyl)pyruvate from prephenate (NAD(+) route)
Step 1 of 1: prephenate dehydrogenase (EC 1.3.1.12). Genes: C6Y14_36515 (A0A2P8PXD5)
  prephenate + NAD(+) = 3-(4-hydroxyphenyl)pyruvate + CO2 + NADH [RHEA:13869]

Pathway: L-tyrosine biosynthesis (amino-acid biosynthesis) in Streptomyces dioscori.
